7,8-dihydroneopterin triphosphate biosynthesis in Acidiphilium cryptum JF-5

Class: Cofactor biosynthesis. Proteins placed by automatic annotation (unreviewed entries).

Sub-pathway: 7,8-dihydroneopterin triphosphate from GTP
Step 1 of 1: GTP cyclohydrolase I (EC 3.5.4.16). Genes: folE (Acry_2660, A5G1W9)
  GTP + H2O = 7,8-dihydroneopterin 3'-triphosphate + formate + H(+) [RHEA:17473]
